Oxidative phosphorylation in Maruca vitrata

Class: Energy metabolism. Proteins placed by automatic annotation (unreviewed entries).

Member: cytochrome-c oxidase (EC 7.1.1.9). Genes: cox1 (D3XB97), COI (A0A0F6PLK8)
  4 Fe(II)-[cytochrome c] + O2 + 8 H(+)(in) = 4 Fe(III)-[cytochrome c] + 2 H2O + 4 H(+)(out) [RHEA:11436]
